Gut microbiome atlas model msp_1166: Riboflavin metabolism
Organism: unclassified Clostridiales 1 (metagenomic species pangenome msp_1166)
8 reactions.
The model file names no subsystems; reactions are grouped by the subsystem or pathway that their identifiers have in BiGG, VMH, KEGG or MetaCyc, so a group may be only a fragment of its pathway.

- 2 6-7-Dimethyl-8--1-D-ribityllumazine -> Riboflavin + 4--1-D-Ribitylamino-5-aminouracil in the cytosol. 6,7-Dimethyl-8-(1-D-ribityl)lumazine:6,7-dimethyl-8-(1-D-ribityl) (EC 2.5.1.9), no gene assigned.
- ATP + Riboflavin -> ADP + FMN in the cytosol. ATP:riboflavin 5'-phosphotransferase (EC 2.7.1.26), no gene assigned.
- AMP + FMN -> H2O + FAD in the cytosol. FAD nucleotidohydrolase (EC 3.6.1.9, 3.6.1.18), no gene assigned.
- ATP + FMN -> PPi + FAD in the cytosol. ATP:FMN adenylyltransferase (EC 2.7.7.2), no gene assigned.
- H2O + FMN -> Phosphate + H+ + Riboflavin in the cytosol. Riboflavin-5-phosphate phosphohydrolase (acid optimum) (EC 3.1.3.2), no gene assigned.
- H2O + H+ + 2,5-Diamino-6-(5'-phosphoribosylamino)-4-pyrimidineone -> NH3 + 5-Amino-6--5-phosphoribosylaminouracil in the cytosol. 2,5-Diamino-6-hydroxy-4-(5-phosphoribosylamino)-pyrimidine (EC 3.5.4.26), no gene assigned.
- NADPH + H+ + 5-Amino-6--5-phosphoribosylaminouracil -> NADP + 5-Amino-6--5-phosphoribitylaminouracil in the cytosol. 5-amino-6-(5-phosphoribitylamino)uracil:NADP+ 1'-oxidoreductase (EC 1.1.1.193), no gene assigned.
- H2O + 5-Amino-6--5-phosphoribitylaminouracil -> Phosphate + H+ + 4--1-D-Ribitylamino-5-aminouracil in the cytosol. pyrimidine phosphatase (EC 3.1.3.-), no gene assigned.